One subsystem of AGORA2 Anaerosalibacter bizertensis Med78 601 WT 4W RMD 3, a genome-scale metabolic model of Anaerosalibacter bizertensis Med78 601 WT 4W RMD 3, version 2.01: 4 reactions and 5 genes.

reaction | equation | compartment | EC | gene rule | PMID
Adenine Phosphoribosyltransferase | Adenine + 5-Phospho-alpha-D-ribose 1-diphosphate → AMP + Diphosphate | cytosol | 2.4.2.7, 2.4.2.8 | Anaerosalibacter_bizertensis_Med78_601_WT_4W_RMD_3.RAST.CDS.368 | -
Guanine Phosphoribosyltransferase | Guanine + 5-Phospho-alpha-D-ribose 1-diphosphate → GMP + Diphosphate | cytosol | 2.4.2.22, 2.4.2.7, 2.4.2.8 | Anaerosalibacter_bizertensis_Med78_601_WT_4W_RMD_3.RAST.CDS.473 or Anaerosalibacter_bizertensis_Med78_601_WT_4W_RMD_3.RAST.CDS.775 | -
Hypoxanthine Phosphoribosyltransferase (Hypoxanthine) | Hypoxanthine + 5-Phospho-alpha-D-ribose 1-diphosphate → IMP + Diphosphate | cytosol | 2.4.2.8 | Anaerosalibacter_bizertensis_Med78_601_WT_4W_RMD_3.RAST.CDS.775 or Anaerosalibacter_bizertensis_Med78_601_WT_4W_RMD_3.RAST.CDS.473 | -
uracil phosphoribosyltransferase | 5-Phospho-alpha-D-ribose 1-diphosphate + uracil → Diphosphate + UMP | cytosol | 2.4.2.9 | Anaerosalibacter_bizertensis_Med78_601_WT_4W_RMD_3.RAST.CDS.522 and (Anaerosalibacter_bizertensis_Med78_601_WT_4W_RMD_3.RAST.CDS.1221 or Anaerosalibacter_bizertensis_Med78_601_WT_4W_RMD_3.RAST.CDS.522) | -

Genes: Anaerosalibacter_bizertensis_Med78_601_WT_4W_RMD_3.RAST.CDS.368, Anaerosalibacter_bizertensis_Med78_601_WT_4W_RMD_3.RAST.CDS.473, Anaerosalibacter_bizertensis_Med78_601_WT_4W_RMD_3.RAST.CDS.775, Anaerosalibacter_bizertensis_Med78_601_WT_4W_RMD_3.RAST.CDS.522, Anaerosalibacter_bizertensis_Med78_601_WT_4W_RMD_3.RAST.CDS.1221

Subsystem: Nucleotide salvage pathway